One subsystem of Afu_draft (panAsp-GEM), a genome-scale metabolic model of Aspergillus fumigatus: 5 reactions and 6 genes.
The model file names no subsystems; reactions are grouped by the subsystem or pathway that their identifiers have in BiGG, VMH, KEGG or MetaCyc, so a group may be only a fragment of its pathway.

1. glucosaminylphosphatidylinositol acyltransferase, EC 2.3.-.-
   palmitoyl-CoA [endoplasmic_reticulum] + 6-(alpha-D-glucosaminyl)-1-phosphatidyl-1D-myo-inositol [endoplasmic_reticulum] => coenzyme A [endoplasmic_reticulum] + (GlcN)1 (Ino(acyl)-P)1 [endoplasmic_reticulum]  (endoplasmic_reticulum)
   Genes: cluster_4727

2. GPI mannosyltransferase 1, EC 2.4.1.-
   (GlcN)1 (Ino(acyl)-P)1 [endoplasmic_reticulum] + Dolichyl phosphate D-mannose [endoplasmic_reticulum] => Dolichyl phosphate [endoplasmic_reticulum] + (GlcN)1 (Ino(acyl)-P)1 (Man)1 [endoplasmic_reticulum]  (endoplasmic_reticulum)
   Genes: cluster_8124

3. GPI mannosyltransferase 3, EC 2.4.1.-
   Dolichyl phosphate D-mannose [endoplasmic_reticulum] + (GlcN)1 (Ino(acyl)-P)1 (Man)2 (EtN)1 (P)1 [endoplasmic_reticulum] => Dolichyl phosphate [endoplasmic_reticulum] + (GlcN)1 (Ino(acyl)-P)1 (Man)3 (EtN)1 (P)1 [endoplasmic_reticulum]  (endoplasmic_reticulum)
   Genes: cluster_2154

4. GPI ethanolamine phosphate transferase, EC 2.7.-.-
   (GlcN)1 (Ino(acyl)-P)1 (Man)3 (EtN)1 (P)1 [endoplasmic_reticulum] + Phosphatidylethanolamine [endoplasmic_reticulum] => 1,2-Diacyl-sn-glycerol [endoplasmic_reticulum] + (GlcN)1 (Ino(acyl)-P)1 (Man)3 (EtN)2 (P)2 [endoplasmic_reticulum]  (endoplasmic_reticulum)
   Genes: cluster_11927 or cluster_267

5. N-Acetyl-D-glucosaminylphosphatidylinositol acetyhydrolase, EC 3.5.1.89
   H2O + N-Acetyl-D-glucosaminylphosphatidylinositol <=> acetate + 6-(alpha-D-glucosaminyl)-1-phosphatidyl-1D-myo-inositol  (extracellular)
   Genes: cluster_11893

Genes: cluster_4727, cluster_8124, cluster_2154, cluster_11927, cluster_267, cluster_11893

Subsystem: Glycosylphosphatidylinositol (GPI)-anchor biosynthesis